Protein export - Terrilactibacillus sp. S3-3
KEGG pathway tei03060
Organism: Terrilactibacillus sp. S3-3 (Prokaryotes > Bacteria > Bacilli > Terrilactibacillus)
Projected from a reference pathway through KEGG orthologs, so not all of it need apply to this organism.
Only part of this genome's gene assignments is listed here.
Class: Genetic Information Processing > Folding, sorting and degradation

Genes:
* QS257_18385: hypothetical protein [K13280; EC 3.4.21.89]
